FMN biosynthesis in Legionella maceachernii

Class: Cofactor biosynthesis. Proteins placed by automatic annotation (unreviewed entries).

Sub-pathway: FMN from riboflavin (ATP route)
Step 1 of 1: riboflavin kinase (EC 2.7.1.26); FAD synthase (EC 2.7.7.2). Genes: ribF (Lmac_1794, A0A0W0W0I1)
  riboflavin + ATP = FMN + ADP + H(+) [RHEA:14357]
  FMN + ATP + H(+) = FAD + diphosphate [RHEA:17237]
